Thiamine diphosphate biosynthesis in Paenibacillus rhizovicinus

Class: Cofactor biosynthesis. Proteins placed by automatic annotation (unreviewed entries).

Sub-pathway: 4-methyl-5-(2-phosphoethyl)-thiazole from 5-(2-hydroxyethyl)-4-methylthiazole
Step 1 of 1: hydroxyethylthiazole kinase (EC 2.7.1.50). Genes: thiM (GZH47_17255, A0A6C0P9P0)
  5-(2-hydroxyethyl)-4-methylthiazole + ATP = 4-methyl-5-(2-phosphooxyethyl)-thiazole + ADP + H(+) [RHEA:24212]

Sub-pathway: thiamine phosphate from 4-amino-2-methyl-5-diphosphomethylpyrimidine and 4-methyl-5-(2-phosphoethyl)-thiazole
Step 1 of 1: thiamine phosphate synthase (EC 2.5.1.3). Genes: thiE (GZH47_17685, A0A6C0P1P3), thiE (GZH47_17245, A0A6C0P720)
  2-(2-carboxy-4-methylthiazol-5-yl)ethyl phosphate + 4-amino-2-methyl-5-(diphosphooxymethyl)pyrimidine + 2 H(+) = thiamine phosphate + CO2 + diphosphate [RHEA:47848]
  2-[(2R,5Z)-2-carboxy-4-methylthiazol-5(2H)-ylidene]ethyl phosphate + 4-amino-2-methyl-5-(diphosphooxymethyl)pyrimidine + 2 H(+) = thiamine phosphate + CO2 + diphosphate [RHEA:47844]
  4-methyl-5-(2-phosphooxyethyl)-thiazole + 4-amino-2-methyl-5-(diphosphooxymethyl)pyrimidine + H(+) = thiamine phosphate + diphosphate [RHEA:22328]

Sub-pathway: thiamine diphosphate from thiamine phosphate
Step 1 of 1: thiamine-phosphate kinase (EC 2.7.4.16). Genes: thiL (GZH47_20885, A0A6C0P366)
  thiamine phosphate + ATP = thiamine diphosphate + ADP [RHEA:15913]

Not placed at a step:
Member: glycine oxidase (EC 1.4.3.19). Genes: thiO (GZH47_17695, A0A6C0P284)
  glycine + O2 + H2O = glyoxylate + H2O2 + NH4(+) [RHEA:11532]
Member: tRNA uracil 4-sulfurtransferase (EC 2.8.1.4). Genes: thiI (GZH47_05820, A0A6C0NW32)
  [ThiI sulfur-carrier protein]-S-sulfanyl-L-cysteine + a uridine in tRNA + 2 reduced [2Fe-2S]-[ferredoxin] + ATP + H(+) = [ThiI sulfur-carrier protein]-L-cysteine + a 4-thiouridine in tRNA + 2 oxidized [2Fe-2S]-[ferredoxin] + AMP + diphosphate [RHEA:24176]
  [ThiS sulfur-carrier protein]-C-terminal Gly-Gly-AMP + S-sulfanyl-L-cysteinyl-[cysteine desulfurase] + AH2 = [ThiS sulfur-carrier protein]-C-terminal-Gly-aminoethanethioate + L-cysteinyl-[cysteine desulfurase] + A + AMP + 2 H(+) [RHEA:43340]
Member: thiazole synthase (EC 2.8.1.10). Genes: thiG (GZH47_17690, A0A6C0P9B7)
  [ThiS sulfur-carrier protein]-C-terminal-Gly-aminoethanethioate + 2-iminoacetate + 1-deoxy-D-xylulose 5-phosphate = [ThiS sulfur-carrier protein]-C-terminal Gly-Gly + 2-[(2R,5Z)-2-carboxy-4-methylthiazol-5(2H)-ylidene]ethyl phosphate + 2 H2O + H(+) [RHEA:26297]
Member: aminopyrimidine aminohydrolase (EC 3.5.99.2). Genes: pqqC (GZH47_01215, A0A6C0NUI2), tenA (GZH47_01780, A0A6C0NYZ0)
  4-amino-5-aminomethyl-2-methylpyrimidine + H2O = 4-amino-5-hydroxymethyl-2-methylpyrimidine + NH4(+) [RHEA:31799]
  thiamine + H2O = 5-(2-hydroxyethyl)-4-methylthiazole + 4-amino-5-hydroxymethyl-2-methylpyrimidine + H(+) [RHEA:17509]
